# RNA biosynthesis > RNA polymerase II-dependent transcription > transcription co-activation > TFIId complex > component TAF8

Organism: Carpinus fangiana
Source: MapMan bin assignment (PLAZA 5.0)

Genes assigned to this bin (4):
- Cfa007679
- Cfa021873
- Cfa000717
- Cfa017600

Identifier: 15.3.4.2.6
Parent bin: RNA biosynthesis > RNA polymerase II-dependent transcription > transcription co-activation > TFIId complex
